Ubiquinone and other terpenoid-quinone biosynthesis in Companilactobacillus nantensis
Subsystem of Lactobacillus nantensis DSM 16982 (Tjmoutinho/Lactobacillus), a genome-scale metabolic model of Companilactobacillus nantensis. It holds 7 reactions and 6 genes.
The model file names no subsystems; reactions are grouped by the subsystem or pathway that their identifiers have in BiGG, VMH, KEGG or MetaCyc, so a group may be only a fragment of its pathway.

1. L-Tyrosine:2-oxoglutarate aminotransferase, EC 2.6.1.1, 2.6.1.5, 2.6.1.57
   2-Oxoglutarate + L-Tyrosine <-> L-Glutamate + p-hydroxyphenylpyruvate  (cytosol)
   Genes: 1423774_._3_._peg_._1211 or 1423774_._3_._peg_._1508 or 1423774_._3_._peg_._1886 or 1423774_._3_._peg_._2045 or 1423774_._3_._peg_._2363 or 1423774_._3_._peg_._2814

2. rxn03397_c, EC 2.1.1.201
   S-Adenosyl-L-methionine + 2-Octaprenyl-6-methoxy-1,4-benzoquinone -> S-Adenosyl-homocysteine + H+ + 2-Octaprenyl-3-methyl-6-methoxy-1,4-benzoquinone  (cytosol)

3. 2-Octaprenyl-3-methyl-6-methoxy-1,4-benzoquinone ,NADPH2:oxygen oxidoreductase, EC 1.14.13.-
   NADPH + O2 + H+ + 2-Octaprenyl-3-methyl-6-methoxy-1,4-benzoquinone -> H2O + NADP + 2-Octaprenyl-3-methyl-5-hydroxy-6-methoxy-1,4-benzoquinone  (cytosol)

4. 3-demethylubiquinone-9 3-o-methyltransferase, EC 2.1.1.64
   S-Adenosyl-L-methionine + 2-Octaprenyl-3-methyl-5-hydroxy-6-methoxy-1,4-benzoquinone -> S-Adenosyl-homocysteine + H+ + Ubiquinone-8  (cytosol)

5. S-adenosyl-L-methionine:3-(all-trans-octaprenyl)benzene-1,2-diol 2-O-methyltransferase, EC 2.1.1.222
   S-Adenosyl-L-methionine + 2-Octaprenyl-6-hydroxyphenol -> S-Adenosyl-homocysteine + H+ + 2-Octaprenyl-6-methoxyphenol  (cytosol)

6. all-trans-octaprenyl-diphosphate:4-hydroxybenzoate 3-octaprenyltransferase, EC 2.5.1.-, 2.5.1.39
   4-Hydroxybenzoate + Farnesylfarnesylgeraniol -> PPi + H+ + 3-Octaprenyl-4-hydroxybenzoate  (cytosol)

7. 3-octaprenyl-4-hydroxybenzoate carboxy-lyase, EC 4.1.1.-
   H+ + 3-Octaprenyl-4-hydroxybenzoate -> CO2 + 2-Octaprenylphenol  (cytosol)